Organism: Streptomyces cinnamoneus. Proteins placed by automatic annotation (unreviewed entries).

Sub-pathway: UDP-N-acetyl-alpha-D-glucosamine from N-acetyl-alpha-D-glucosamine 1-phosphate
Step 1 of 1: UDP-N-acetylglucosamine diphosphorylase (EC 2.7.7.23); glucosamine-1-phosphate N-acetyltransferase (EC 2.3.1.157). Genes: glmU (BLA24_15915, A0A2G1XJ63)
  N-acetyl-alpha-D-glucosamine 1-phosphate + UTP + H(+) = UDP-N-acetyl-alpha-D-glucosamine + diphosphate [RHEA:13509]
  alpha-D-glucosamine 1-phosphate + acetyl-CoA = N-acetyl-alpha-D-glucosamine 1-phosphate + CoA + H(+) [RHEA:13725]

Pathway: UDP-N-acetyl-alpha-D-glucosamine biosynthesis (nucleotide-sugar biosynthesis) in Streptomyces cinnamoneus.
